A KEGG organism pathway
Organism: Myroides odoratus (Prokaryotes > Bacteria > Bacteroidota > Myroides)
Derived from the reference map by orthology, which does not show that the pathway is active here.

[Reactions]
* Octadecanoyl-[acyl-carrier protein] => Oleoyl-[acyl-carrier protein]. Octadecanoyl-[acyl-carrier protein] + 2 Reduced ferredoxin + Oxygen + 2 H+ <=> Oleoyl-[acyl-carrier protein] + 2 Oxidized ferredoxin + 2 H2O (R03370, EC 1.14.19.2). Catalysed by acyl-[acyl-carrier protein] desaturase: I6I89_17525.

Name of this pathway: Biosynthesis of unsaturated fatty acids - Myroides odoratus
KEGG pathway moa01040
Class: Metabolism > Lipid metabolism
